A KEGG organism pathway
Organism: Actinomadura graeca (Prokaryotes > Bacteria > Actinomycetota > Actinomadura)
Genes are placed on KEGG's reference pathway by orthology. The organism may not use every step.
Only part of this genome's gene assignments is listed here.

[Reaction sequence 1 (genes listed for only part of it)]
(1) L-Glutamate => 4-Aminobutanoate. L-Glutamate <=> 4-Aminobutanoate + CO2 (R00261, EC 4.1.1.15). Catalysed by glutamate decarboxylase: AGRA3207_004516.
(2) 4-Aminobutanoate <=> Succinate semialdehyde. 4-Aminobutanoate + 2-Oxoglutarate <=> Succinate semialdehyde + L-Glutamate (R01648, EC 2.6.1.19). Catalysed by 4-aminobutyrate aminotransferase: AGRA3207_001156; 4-aminobutyrate aminotransferase / (S)-3-amino-2-methylpropionate transaminase / 5-aminovalerate transaminase: gabT (AGRA3207_001801).
(3) Succinate semialdehyde => Succinate. Reaction R00713 or R00714.

[Further reactions]
- Acetyl-CoA <=> Acetoacetyl-CoA. 2 Acetyl-CoA <=> CoA + Acetoacetyl-CoA (R00238, EC 2.3.1.9). Catalysed by acetyl-CoA C-acetyltransferase: AGRA3207_002629, AGRA3207_002838, AGRA3207_003868, AGRA3207_004411, AGRA3207_005390, AGRA3207_005712, AGRA3207_007170.
- (S)-3-Hydroxy-3-methylglutaryl-CoA => Acetoacetate + Acetyl-CoA. (S)-3-Hydroxy-3-methylglutaryl-CoA <=> Acetyl-CoA + Acetoacetate (R01360, EC 4.1.3.4). Catalysed by hydroxymethylglutaryl-CoA lyase: AGRA3207_007076.
- Acetoacetate => Acetoacetyl-CoA. ATP + Acetoacetate + CoA <=> AMP + Diphosphate + Acetoacetyl-CoA (R01357, EC 6.2.1.16). Catalysed by acetoacetyl-CoA synthetase: AGRA3207_002897, AGRA3207_007191.
- Succinate <=> Fumarate. Quinone + Succinate <=> Hydroquinone + Fumarate (R02164, EC 1.3.5.1). Catalysed by succinate dehydrogenase flavoprotein subunit: AGRA3207_005806, AGRA3207_005816; succinate dehydrogenase iron-sulfur subunit: AGRA3207_005807, AGRA3207_005815; succinate dehydrogenase cytochrome b subunit: AGRA3207_005817.
- Pyruvate => (S)-2-Acetolactate. (S)-2-Acetolactate + CO2 <=> 2 Pyruvate (R00226, EC 2.2.1.6). Catalysed by acetolactate synthase I/III small subunit: ilvN (AGRA3207_006201).
- Pyruvate => Acetyl-CoA. 2 Reduced ferredoxin + Acetyl-CoA + CO2 + 2 H+ <=> 2 Oxidized ferredoxin + Pyruvate + CoA (R01196, EC 1.2.7.11). Catalysed by 2-oxoglutarate/2-oxoacid ferredoxin oxidoreductase subunit alpha: AGRA3207_004776; 2-oxoglutarate/2-oxoacid ferredoxin oxidoreductase subunit beta: AGRA3207_004775.
- Crotonoyl-CoA <=> (S)-3-Hydroxybutanoyl-CoA. (S)-3-Hydroxybutanoyl-CoA <=> Crotonoyl-CoA + H2O (R03026, EC 4.2.1.17). Catalysed by enoyl-CoA hydratase: AGRA3207_005961.
- Crotonoyl-CoA => Butanoyl-CoA. Butanoyl-CoA + NADP+ <=> Crotonoyl-CoA + NADPH + H+ (R09738, EC 1.3.1.86). Catalysed by crotonyl-CoA reductase: ccrA (AGRA3207_004337).

The pathway described above: Butanoate metabolism - Actinomadura graeca
KEGG pathway agra00650
Class: Metabolism > Carbohydrate metabolism
